Nitrate reduction (assimilation) in Amycolatopsis alba DSM 44262

Class: Nitrogen metabolism. Proteins placed by automatic annotation (unreviewed entries).

Member: assimilatory sulfite reductase (ferredoxin) (EC 1.8.7.1). Genes: CFP75_37650 (A0A229RAZ9)
  hydrogen sulfide + 6 oxidized [2Fe-2S]-[ferredoxin] + 3 H2O = sulfite + 6 reduced [2Fe-2S]-[ferredoxin] + 7 H(+) [RHEA:23132]
